Molybdopterin biosynthesis in Bubo bubo

Class: Cofactor biosynthesis. Proteins placed by automatic annotation (unreviewed entries).

Member: molybdopterin synthase (EC 2.8.1.12). Genes: MOCS2 (A0A8C0F3C9)
  2 [molybdopterin-synthase sulfur-carrier protein]-C-terminal-Gly-aminoethanethioate + cyclic pyranopterin phosphate + H2O = molybdopterin + 2 [molybdopterin-synthase sulfur-carrier protein]-C-terminal Gly-Gly + 2 H(+) [RHEA:26333]
Member: molybdopterin molybdotransferase (EC 2.10.1.1); molybdopterin adenylyltransferase (EC 2.7.7.75). Genes: ENSBOBG00000004717.1 (A0A8C0EME7)
  adenylyl-molybdopterin + molybdate = Mo-molybdopterin + AMP + H(+) [RHEA:35047]
  molybdopterin + ATP + H(+) = adenylyl-molybdopterin + diphosphate [RHEA:31331]
Member: cyclic pyranopterin monophosphate synthase (EC 4.6.1.17); GTP 3',8-cyclase (EC 4.1.99.22). Genes: ENSBOBG00000006804.1 (A0A8C0EXZ7)
  (8S)-3',8-cyclo-7,8-dihydroguanosine 5'-triphosphate = cyclic pyranopterin phosphate + diphosphate [RHEA:49580]
  GTP + AH2 + S-adenosyl-L-methionine = (8S)-3',8-cyclo-7,8-dihydroguanosine 5'-triphosphate + 5'-deoxyadenosine + L-methionine + A + H(+) [RHEA:49576]
Other members. Genes: MOCS2 (A0A8C0IDG8)
